Organism: Populus trichocarpa
Source: PoplarCyc Gramene table (computationally predicted pathway/genome database)

Reactions in order:
1. glycerone phosphate + NAD(P)H + H+ => sn-glycerol 3-phosphate + NAD(P)+ (EC 1.1.1.94)
   enzyme: glycerol-3-phosphate dehydrogenase [NAD(P)+], encoded by GDPS-48441
2. an acyl-[acyl-carrier protein] + sn-glycerol 3-phosphate => a 2-lysophosphatidate + a soluble [acyl-carrier protein] (EC 2.3.1.15)
   enzyme: glycerol-3-phosphate O-acyltransferase, encoded by GDPS-52171, GDPS-46968, GDPS-51067, GDPS-45664, GDPS-50954, GDPS-48069, GDPS-51769, GDPS-48977, GDPS-46229, GDPS-49555
3. a 2-lysophosphatidate + an acyl-[acyl-carrier protein] => a phosphatidate + a soluble [acyl-carrier protein] (EC 2.3.1.51)
   enzyme: 1-acylglycerol-3-phosphate O-acyltransferase, encoded by GDPS-50178, GDPS-48073, GDPS-50032, GDPS-47612, GDPS-49292, GDPS-52692, GDPS-48294, GDPS-49215, GDPS-46968, GDPS-51393, GDPS-46087, GDPS-52872, GDPS-52712, GDPS-53466, GDPS-47501
4. CTP + a phosphatidate + H+ => a CDP-diacylglycerol + diphosphate (EC 2.7.7.41)
   enzyme: phosphatidate cytidylyltransferase, encoded by GDPS-52656, GDPS-46166
5. a CDP-diacylglycerol + sn-glycerol 3-phosphate => CMP + a phosphatidylglycerophosphate + H+ (EC 2.7.8.5)
   enzyme: CDP-diacylglycerol-glycerol-3-phosphate 3-phosphatidyltransferase, encoded by GDPS-51876, GDPS-51921
6. a phosphatidylglycerophosphate + H2O => a phosphatidylglycerol + phosphate (EC 3.1.3.27)
   no enzyme is linked to this step in the database

Genes (29): GDPS-48441, GDPS-52171, GDPS-46968, GDPS-51067, GDPS-45664, GDPS-50954, GDPS-48069, GDPS-51769, GDPS-48977, GDPS-46229, GDPS-49555, GDPS-50178, GDPS-48073, GDPS-50032, GDPS-47612, GDPS-49292, GDPS-52692, GDPS-48294, GDPS-49215, GDPS-51393, GDPS-46087, GDPS-52872, GDPS-52712, GDPS-53466, GDPS-47501, GDPS-52656, GDPS-46166, GDPS-51876, GDPS-51921

Pathway name: phosphatidylglycerol biosynthesis I (plastidic)

Identifier: PWY4FS-7
Pathway class: Phosphatidylglycerol Biosynthesis
Sub-pathways: CDP-diacylglycerol biosynthesis II
Evidence in the reference record: computational

Summary (from the reference record of this pathway):
This pathway occurs in the plastid. Plastid envelop and thylakoid membranes are predominated by glycolipids. Phosphatidylglycerol is the the only phospholipid found in chloroplast thylakoids, and is critical for the structural and functional integrity of the thylakoid membranes. In this pathway, phosphatidylglycerol is assembled de novo from the newly synthesized fatty acids (acyl-ACPs) within the plastid. It is also referred as the prokaryotic pathway. In Arabidopsis, this pathway accounts for about 85% of phosphatidylglycerol in the plastid.
